Polypeptide chain elongation in Mycoplasmopsis glycophila

Class: Protein biosynthesis. Proteins placed by automatic annotation (unreviewed entries).

Other members. Genes: MCYN0256 (NCTC10194_00605, A0A449AW49)
